AGORA2 Novosphingobium aricivorans DSM 12444: Beta-alanine metabolism
Organism: Novosphingobium aricivorans DSM 12444
4 reactions and 10 genes.
Reactions are grouped by the subsystem they have in other AGORA2 strains.

reaction | equation | compartment | EC | gene rule | PMID
ABUTD: Aminobutyraldehyde Dehydrogenase | 4-Aminobutanal + H2O + NAD+ → 4-Aminobutanoate + 2 H+ + NADH | cytoplasm | 1.2.1.-, 1.2.1.19, 1.2.1.3 | SARO_RS14895 or SARO_RS13905 or SARO_RS19370 or SARO_RS05980 or SARO_RS12605 or SARO_RS14550 or SARO_RS17185 or SARO_RS14210 or SARO_RS17045 or SARO_RS13105 | -
ABUTR: 4-Aminobutyraldehyde:nad[c]+ oxidoreductase | 4-Aminobutanal + H2O + NADP+ ⇌ 4-Aminobutanoate + 2 H+ + NADPH | cytoplasm | 1.2.1.3 | SARO_RS13905 or SARO_RS19370 or SARO_RS14895 or SARO_RS14210 or SARO_RS17185 or SARO_RS14550 or SARO_RS05980 or SARO_RS12605 or SARO_RS13105 or SARO_RS17045 | -
ASP1DC: Aspartate 1-Decarboxylase | L-aspartate + H+ → beta-alanine + CO2 | cytoplasm | 4.1.1.11, 4.1.1.15 | - | -
BAMPPALDOX: Beta-Aminopropion Aldehyde:NAD+ Oxidoreductase | beta-Aminopropion aldehyde + H2O + NAD+ → beta-alanine + 2 H+ + NADH | cytoplasm | - | SARO_RS14210 or SARO_RS17185 or SARO_RS14550 or SARO_RS05980 or SARO_RS12605 or SARO_RS13105 or SARO_RS17045 or SARO_RS19370 or SARO_RS13905 or SARO_RS14895 | -